Organism: Salvia bowleyana
Source: MapMan bin assignment (PLAZA 5.0)

P1 family (6):
SalBow3G0747, SalBow8G0685, SalBow7G3790, SalBow5G1460, SalBow5G5487, SalBow5G0065

P2 family (16):
SalBow1G7436, SalBow2G0734, SalBow2G0774, SalBow2G1224, SalBow3G0358, SalBow3G0830, SalBow3G2749, SalBow3G2757, SalBow3G3797, SalBow4G0669, SalBow4G2589, SalBow5G1415, SalBow5G3650, SalBow6G0637, SalBow6G2999, SalBow6G7025

P3 family (13):
SalBow1G1999, SalBow1G4378, SalBow1G5328, SalBow1G5380, SalBow4G2768, SalBow5G0660, SalBow5G4686, SalBow6G0702, SalBow6G2118, SalBow6G4175, SalBow6G5705, SalBow6G7172, SalBow7G0004

P4 family (20):
SalBow1G4297, SalBow4G0001, SalBow4G2905, SalBow5G1033, SalBow5G5500, SalBow6G1073, SalBow6G2393, SalBow6G5591, SalBow7G0365, SalBow7G1316, SalBow7G3354, SalBow7G3451, SalBow8G0490, SalBow8G1252, SalBow8G1562, SalBow8G1963, SalBow8G2699, SalBow8G3779, SalBow8G4072, SalBow8G4820

P5 family (3):
SalBow4G1487, SalBow7G1183, SalBow7G2948

MapMan bin: Solute transport > primary active transport > P-type ATPase superfamily
Identifier: 24.1.2
Parent bin: Solute transport > primary active transport
Child terms with annotated genes: Solute transport > primary active transport > P-type ATPase superfamily > P1 family (6); Solute transport > primary active transport > P-type ATPase superfamily > P2 family (16); Solute transport > primary active transport > P-type ATPase superfamily > P3 family (13); Solute transport > primary active transport > P-type ATPase superfamily > P4 family (20); Solute transport > primary active transport > P-type ATPase superfamily > P5 family (3)
